DNA replication in Thermothelomyces thermophilus ATCC 42464

Class: Genetic information processing. Proteins placed by automatic annotation (unreviewed entries).

Member: ribonucleoside-diphosphate reductase (EC 1.17.4.1). Genes: MYCTH_2311451 (G2QP59)
  a 2'-deoxyribonucleoside 5'-diphosphate + [thioredoxin]-disulfide + H2O = a ribonucleoside 5'-diphosphate + [thioredoxin]-dithiol [RHEA:23252]
